Organism: Hyphomonas johnsonii MHS-2. Proteins placed by automatic annotation (unreviewed entries).

Sub-pathway: (R)-pantoate from 3-methyl-2-oxobutanoate
Step 1 of 2: 3-methyl-2-oxobutanoate hydroxymethyltransferase (EC 2.1.2.11). Genes: panB (HJO_16655, A0A059FAJ3)
  (6R)-5,10-methylene-5,6,7,8-tetrahydrofolate + 3-methyl-2-oxobutanoate + H2O = 2-dehydropantoate + (6S)-5,6,7,8-tetrahydrofolate [RHEA:11824]

Sub-pathway: beta-alanine from L-aspartate
Step 1 of 1: aspartate 1-decarboxylase (EC 4.1.1.11). Genes: panD (HJO_15818, A0A059FCJ5)
  L-aspartate + H(+) = beta-alanine + CO2 [RHEA:19497]

Sub-pathway: (R)-pantothenate from (R)-pantoate and beta-alanine
Step 1 of 1: pantoate--beta-alanine ligase (AMP-forming) (EC 6.3.2.1). Genes: panC (HJO_01140, A0A059FTK3)
  (R)-pantoate + beta-alanine + ATP = (R)-pantothenate + AMP + diphosphate + H(+) [RHEA:10912]

Pathway: (R)-pantothenate biosynthesis (cofactor biosynthesis) in Hyphomonas johnsonii MHS-2.
